MapMan bin: Cell cycle organisation > mitosis and meiosis > sister chromatid separation > cohesin regulator complex > component SMC3/TTN7
Species: Beta vulgaris
Database: MapMan bin assignment (PLAZA 5.0)
Identifier: 13.3.4.1.2
Parent bin: Cell cycle organisation > mitosis and meiosis > sister chromatid separation > cohesin regulator complex

Genes assigned to this bin (1):
- EL10Ac7g16251
